Pyridoxal phosphate biosynthesis in Pandoraea pnomenusa 3kgm

Genome GCF_000590495.2 (Betaproteobacteria); 6 of 8 orthologous groups present.

- PdxB, 4-phosphoerythronate dehydrogenase (COG1052; EC 1.1.1.290): U875_RS03270 (WP_169834585.1, 330 aa), U875_RS07580 (WP_023595229.1, 140 aa), U875_RS10870 (WP_023595884.1, 322 aa), U875_RS19050 (WP_023597485.1, 326 aa), U875_RS19800 (WP_023597633.1, 401 aa), U875_RS20010 (WP_023597674.1, 313 aa)
- dxs, Deoxyxylulose-5-phosphate synthase (COG1154; EC 2.2.1.7): U875_RS07860 (WP_023595279.1, 637 aa), U875_RS16545 (WP_023597006.1, 648 aa)
- pdxA, 4-hydroxy-L-threonine phosphate dehydrogenase PdxA (COG1995; EC 1.1.1.262): U875_RS02375 (WP_023594215.1, 368 aa), U875_RS16705 (WP_023597040.1, 333 aa)
- pdxJ, Pyridoxine 5'-phosphate synthase PdxJ (COG0854; EC 2.6.99.2): U875_RS03435 (WP_023594426.1, 253 aa)
- pdxK, Pyridoxal/pyridoxine/pyridoxamine kinase (COG2240; EC 2.7.1.35): U875_RS13480 (WP_023596395.1, 285 aa)
- pdxH, Pyridoxine/pyridoxamine 5'-phosphate oxidase (COG0259; EC 1.4.3.5): U875_RS06150 (WP_023594952.1, 215 aa)
Not found in this genome: SNZ1 (COG0214), SNZ2 (COG0311)
